Chorismate biosynthesis in Phlebiopsis gigantea 11061_1 CR5-6

Class: Metabolic intermediate biosynthesis. Proteins placed by automatic annotation (unreviewed entries).

Sub-pathway: chorismate from D-erythrose 4-phosphate and phosphoenolpyruvate
Step 1 of 7: 3-deoxy-7-phosphoheptulonate synthase (EC 2.5.1.54). Genes: PHLGIDRAFT_78043 (A0A0C3S1I2)
  D-erythrose 4-phosphate + phosphoenolpyruvate + H2O = 7-phospho-2-dehydro-3-deoxy-D-arabino-heptonate + phosphate [RHEA:14717]
Step 6 of 7: 3-phosphoshikimate 1-carboxyvinyltransferase (EC 2.5.1.19); 3-dehydroquinate synthase (EC 4.2.3.4); 3-dehydroquinate dehydratase (EC 4.2.1.10); shikimate dehydrogenase (NADP(+)) (EC 1.1.1.25); shikimate kinase (EC 2.7.1.71). Genes: PHLGIDRAFT_122604 (A0A0C3RQU9)
  3-phosphoshikimate + phosphoenolpyruvate = 5-O-(1-carboxyvinyl)-3-phosphoshikimate + phosphate [RHEA:21256]
  7-phospho-2-dehydro-3-deoxy-D-arabino-heptonate = 3-dehydroquinate + phosphate [RHEA:21968]
  3-dehydroquinate = 3-dehydroshikimate + H2O [RHEA:21096]
  shikimate + NADP(+) = 3-dehydroshikimate + NADPH + H(+) [RHEA:17737]
  shikimate + ATP = 3-phosphoshikimate + ADP + H(+) [RHEA:13121]
Step 7 of 7: chorismate synthase (EC 4.2.3.5). Genes: PHLGIDRAFT_75956 (A0A0C3RU50)
  5-O-(1-carboxyvinyl)-3-phosphoshikimate = chorismate + phosphate [RHEA:21020]
